RNA processing > organelle machinery > post-transcriptional gene expression regulation
Quercus lobata, MapMan bin assignment (PLAZA 5.0)

Identifier: 16.11.5
Parent bin: RNA processing > organelle machinery
Child terms with annotated genes: RNA processing > organelle machinery > post-transcriptional gene expression regulation > plastidial mRNA chaperone (RLSB/BSF) (1); RNA processing > organelle machinery > post-transcriptional gene expression regulation > plastidial mRNA processing factor (SOT5) (1); RNA processing > organelle machinery > post-transcriptional gene expression regulation > plastidial mRNA processing factor (CRP1) (1); RNA processing > organelle machinery > post-transcriptional gene expression regulation > plastidial mRNA processing factor (PPR10) (2); RNA processing > organelle machinery > post-transcriptional gene expression regulation > plastidial transcript stability factor (HCF152) (1); RNA processing > organelle machinery > post-transcriptional gene expression regulation > plastidial transcript stability factor (HCF107) (1); RNA processing > organelle machinery > post-transcriptional gene expression regulation > plastidial RNA processing factor (PPR287) (2); RNA processing > organelle machinery > post-transcriptional gene expression regulation > mitochondrial transcript stability factor (MTSF1) (5); RNA processing > organelle machinery > post-transcriptional gene expression regulation > plastidial rRNA processing factor (SOT1) (1); RNA processing > organelle machinery > post-transcriptional gene expression regulation > plastidial RNA processing factor (SVR7) (1)

RNA processing > organelle machinery > post-transcriptional gene expression regulation > plastidial mRNA chaperone (RLSB/BSF) (1):
- PDE338 (Nucleic acid-binding proteins superfamily)

RNA processing > organelle machinery > post-transcriptional gene expression regulation > plastidial mRNA processing factor (SOT5) (1):
- LOC115989697 (pentatricopeptide repeat-containing protein At1g30610, chloroplastic-like)

RNA processing > organelle machinery > post-transcriptional gene expression regulation > plastidial mRNA processing factor (CRP1) (1):
- LOC115974618 (Pentatricopeptide repeat (PPR-like) superfamily protein)

RNA processing > organelle machinery > post-transcriptional gene expression regulation > plastidial mRNA processing factor (PPR10) (2):
- LOC115967582 (Pentatricopeptide repeat (PPR) superfamily protein)
- LOC115977446 (Tetratricopeptide repeat (TPR)-like superfamily protein)

RNA processing > organelle machinery > post-transcriptional gene expression regulation > plastidial transcript stability factor (HCF152) (1):
HCF152

RNA processing > organelle machinery > post-transcriptional gene expression regulation > plastidial transcript stability factor (HCF107) (1):
- HCF107 (high chlorophyll fluorescent 107)

RNA processing > organelle machinery > post-transcriptional gene expression regulation > plastidial RNA processing factor (PPR287) (2):
- LOC115977199 (pentatricopeptide repeat-containing protein At3g59040-like)
- LOC115973557 (pentatricopeptide repeat-containing protein At3g59040-like)

RNA processing > organelle machinery > post-transcriptional gene expression regulation > mitochondrial transcript stability factor (MTSF1) (5):
- QL10p046885
- QL10p044765
- QL10p045743
- QL10p046158
- QL10p045737

RNA processing > organelle machinery > post-transcriptional gene expression regulation > plastidial rRNA processing factor (SOT1) (1):
LOC115971158

RNA processing > organelle machinery > post-transcriptional gene expression regulation > plastidial RNA processing factor (SVR7) (1):
SVR7
